Base excision repair - Leptospira iowaensis
KEGG pathway liow03410
Organism: Leptospira iowaensis (Prokaryotes > Bacteria > Spirochaetota > Leptospira)
Projected from a reference pathway through KEGG orthologs, so not all of it need apply to this organism.
Only part of this genome's gene assignments is listed here.
Class: Genetic Information Processing > Replication and repair

Base excision repair (BER) is the predominant DNA damage repair pathway for the processing of small base lesions, derived from oxidation and alkylation damages. BER is normally defined as DNA repair initiated by lesion-specific DNA glycosylases and completed by either of the two sub-pathways: short-patch BER where only one nucleotide is replaced and long-patch BER where 2-13 nucleotides are replaced. Each sub-pathway of BER relies on the formation of protein complexes that assemble at the site of the DNA lesion and facilitate repair in a coordinated fashion. This process of complex formation appears to provide an increase in specificity and efficiency to the BER pathway, thereby facilitating the maintenance of genome integrity by preventing the accumulation of highly toxic repair intermediates.

## Genes
* ligA (AB3N60_01060): DNA ligase (NAD+) [K01972; EC 6.5.1.2]
* polA (AB3N60_03200): DNA polymerase I [K02335; EC 2.7.7.7]
* mutY (AB3N60_06260): A/G-specific adenine glycosylase [K03575; EC 3.2.2.31]
* ung (AB3N60_03925): uracil-DNA glycosylase [K03648; EC 3.2.2.27]
* recJ (AB3N60_06370): single-stranded-DNA-specific exonuclease [K07462; EC 3.1.-.-]
* nth (AB3N60_04945): endonuclease III [K10773; EC 3.2.2.-, 4.2.99.18]
